DTDP-L-rhamnose biosynthesis in Pelistega ratti

Class: Carbohydrate biosynthesis. Proteins placed by automatic annotation (unreviewed entries).

Member: dTDP-4-dehydrorhamnose 3,5-epimerase (EC 5.1.3.13). Genes: rfbC (F9B74_03365, A0A6L9Y536)
  dTDP-4-dehydro-6-deoxy-alpha-D-glucose = dTDP-4-dehydro-beta-L-rhamnose [RHEA:16969]
Member: dTDP-4-dehydrorhamnose reductase (EC 1.1.1.133). Genes: rfbD (F9B74_03360, A0A6L9Y589)
  dTDP-beta-L-rhamnose + NADP(+) = dTDP-4-dehydro-beta-L-rhamnose + NADPH + H(+) [RHEA:21796]
